MapMan bin: Multi-process regulation > phosphatidylinositol and inositol phosphate system > biosynthesis > phosphatidylinositol kinase activities > phosphatidylinositol 3-kinase (VPS34)
Species: Carica papaya
Database: MapMan bin assignment (PLAZA 5.0)
Identifier: 27.5.1.4.1
Parent bin: Multi-process regulation > phosphatidylinositol and inositol phosphate system > biosynthesis > phosphatidylinositol kinase activities

Genes assigned to this bin (1):
- Cpa.g.sc69.63
